A KEGG organism pathway
Organism: Pseudomonas protegens Pf-5 (Prokaryotes > Bacteria > other Gammaproteobacteria > Pseudomonas)
Genes are placed on KEGG's reference pathway by orthology. The organism may not use every step.

Reaction sequence 1:
1) L-Aspartate => 4-Phospho-L-aspartate. ATP + L-Aspartate <=> ADP + 4-Phospho-L-aspartate (R00480, EC 2.7.2.4). Catalysed by aspartate kinase: lysC (PFL_4505).
2) 4-Phospho-L-aspartate => L-Aspartate 4-semialdehyde. L-Aspartate 4-semialdehyde + Orthophosphate + NADP+ <=> 4-Phospho-L-aspartate + NADPH + H+ (R02291, EC 1.2.1.11). Catalysed by aspartate-semialdehyde dehydrogenase: asd (PFL_2067).
3) L-Aspartate 4-semialdehyde => (2S,4S)-4-Hydroxy-2,3,4,5-tetrahydrodipicolinate. L-Aspartate 4-semialdehyde + Pyruvate <=> (2S,4S)-4-Hydroxy-2,3,4,5-tetrahydrodipicolinate + H2O (R10147, EC 4.3.3.7). Catalysed by 4-hydroxy-tetrahydrodipicolinate synthase: PFL_1395, dapA_2 (PFL_3321), dapA_1 (PFL_1457).
4) (2S,4S)-4-Hydroxy-2,3,4,5-tetrahydrodipicolinate => 2,3,4,5-Tetrahydrodipicolinate. 2,3,4,5-Tetrahydrodipicolinate + NAD+ + H2O <=> (2S,4S)-4-Hydroxy-2,3,4,5-tetrahydrodipicolinate + NADH + H+ (R04198, EC 1.17.1.8). Catalysed by 4-hydroxy-tetrahydrodipicolinate reductase: dapB (PFL_0829). Alternatively: 2,3,4,5-Tetrahydrodipicolinate + NADP+ + H2O <=> (2S,4S)-4-Hydroxy-2,3,4,5-tetrahydrodipicolinate + NADPH + H+ (R04199, EC 1.17.1.8). Catalysed by 4-hydroxy-tetrahydrodipicolinate reductase: dapB.
5) 2,3,4,5-Tetrahydrodipicolinate => N-Succinyl-2-L-amino-6-oxoheptanedioate. Succinyl-CoA + 2,3,4,5-Tetrahydrodipicolinate + H2O <=> CoA + N-Succinyl-2-L-amino-6-oxoheptanedioate (R04365, EC 2.3.1.117). Catalysed by 2,3,4,5-tetrahydropyridine-2,6-dicarboxylate N-succinyltransferase: dapD (PFL_1170).
6) N-Succinyl-2-L-amino-6-oxoheptanedioate <=> N-Succinyl-LL-2,6-diaminoheptanedioate. N-Succinyl-LL-2,6-diaminoheptanedioate + 2-Oxoglutarate <=> N-Succinyl-2-L-amino-6-oxoheptanedioate + L-Glutamate (R04475, EC 2.6.1.17). Catalysed by acetylornithine/N-succinyldiaminopimelate aminotransferase: pqqI (PFL_5681), argD (PFL_2461); N-succinyldiaminopimelate aminotransferase: dapC (PFL_1173).
7) N-Succinyl-LL-2,6-diaminoheptanedioate => LL-2,6-Diaminoheptanedioate. N-Succinyl-LL-2,6-diaminoheptanedioate + H2O <=> Succinate + LL-2,6-Diaminoheptanedioate (R02734, EC 3.5.1.18). Catalysed by succinyl-diaminopimelate desuccinylase: dapE (PFL_1165).
8) LL-2,6-Diaminoheptanedioate <=> meso-2,6-Diaminoheptanedioate (R02735, EC 5.1.1.7). Catalysed by diaminopimelate epimerase: dapF_1 (PFL_2539), dapF_2 (PFL_6013), PFL_4034.
9) meso-2,6-Diaminoheptanedioate => L-Lysine. meso-2,6-Diaminoheptanedioate <=> L-Lysine + CO2 (R00451, EC 4.1.1.20). Catalysed by diaminopimelate decarboxylase: lysA_2 (PFL_6012), lysA_1 (PFL_2318).

Further reactions:
  2-Oxoadipate <=> L-2-Aminoadipate. L-2-Aminoadipate + 2-Oxoglutarate <=> 2-Oxoadipate + L-Glutamate (R01939, EC 2.6.1.39). Catalysed by 2-aminoadipate transaminase: PFL_4362.
  meso-2,6-Diaminoheptanedioate => UDP-N-acetylmuramoyl-L-alanyl-gamma-D-glutamyl-meso-2,6-diaminopimelate. ATP + UDP-N-acetylmuramoyl-L-alanyl-D-glutamate + meso-2,6-Diaminoheptanedioate <=> ADP + Orthophosphate + UDP-N-acetylmuramoyl-L-alanyl-gamma-D-glutamyl-meso-2,6-diaminopimelate (R02788, EC 6.3.2.13). Catalysed by UDP-N-acetylmuramoyl-L-alanyl-D-glutamate--2,6-diaminopimelate ligase: PFL_5066.
  UDP-N-acetylmuramoyl-L-alanyl-gamma-D-glutamyl-meso-2,6-diaminopimelate => UDP-N-acetylmuramoyl-L-alanyl-D-glutamyl-6-carboxy-L-lysyl-D-alanyl-D-alanine. ATP + UDP-N-acetylmuramoyl-L-alanyl-gamma-D-glutamyl-meso-2,6-diaminopimelate + D-Alanyl-D-alanine <=> ADP + Orthophosphate + UDP-N-acetylmuramoyl-L-alanyl-D-glutamyl-6-carboxy-L-lysyl-D-alanyl-D-alanine (R04617, EC 6.3.2.10). Catalysed by UDP-N-acetylmuramoyl-tripeptide--D-alanyl-D-alanine ligase: murF (PFL_5065).
  L-Homoserine <=> L-Aspartate 4-semialdehyde. L-Homoserine + NAD+ <=> L-Aspartate 4-semialdehyde + NADH + H+ (R01773, EC 1.1.1.3). Catalysed by homoserine dehydrogenase: PFL_3809, hom (PFL_1103).
  L-Homoserine <=> L-Aspartate 4-semialdehyde. L-Homoserine + NADP+ <=> L-Aspartate 4-semialdehyde + NADPH + H+ (R01775, EC 1.1.1.3). Catalysed by homoserine dehydrogenase: PFL_3809, hom.

The pathway described above: Lysine biosynthesis - Pseudomonas protegens Pf-5
KEGG pathway pfl00300
Class: Metabolism > Amino acid metabolism

Modules complete in this genome:
  Lysine biosynthesis, succinyl-DAP pathway, aspartate => lysine (M00016)
